Organism: Populus trichocarpa

Inferred computationally, by protein orthology, from the curated rice pathway; names of forms and residue numbers follow that pathway's proteins.

Steps (the source gives no order; links and order are inferred where one step's product is used by another):

(1) HOX12/OsGT1 transcription in seedling
Outputs: Homologues of HOX12/ OsGT1
Location: nucleoplasm
Where:
  Homologues of HOX12/ OsGT1 = any of HOX12/ OsGT1 (LOC18099308), HOX12/ OsGT1 (LOC7478017)
Next: step 2

(2) Expression of EUI1
Outputs: CYP714D1/EUI1 (LOC18108372)
Location: endoplasmic reticulum membrane
Activators (+): Homologues of HOX12/ OsGT1 [nucleoplasm]
Next: step 3

(3) deactivation (epoxydation) of GA4 by EUI1
GA4 [cytosol] → 16alpha,17-epoxy GA4
Catalyst: CYP714D1/EUI1 (LOC18108372) [endoplasmic reticulum membrane], monooxygenase activity
Where:
  GA4 = gibberellin A4

(4) Transcription of DWARF 14 (D14)
Outputs: Homologues of DWARF14 (D14)
Location: nucleoplasm
Inhibited by: Homologues of OsMADS57
Where:
  Homologues of DWARF14 (D14) = any of LOC7488870, LOC7462847
  Homologues of OsMADS57 = any of OsMADS57 (LOC7478776), OsMADS57 (Potri.001G284301.v4.1), OsMADS57 (Potri.001G284600.v4.1)

(5) Expression of DWARF3
Outputs: Homologues of DWARF3 (D3)
Location: nucleoplasm
Where:
  Homologues of DWARF3 (D3) = any of LOC7472306, LOC7466297
Leads on, in another pathway, to: DWARF3 (D3) [nucleoplasm]->D53/D3 complex [nucleoplasm]

(6) Positive regulation of ABA biosynthesis enzyme NCED1
Outputs: Homologues of NCED1
Location: plastid
Where:
  Homologues of NCED1 = any of NCED1 (Potri.009G152300.v4.1), NCED1 (LOC112327632), NCED1 (LOC18102197), NCED1 (Potri.009G152200.v4.1), NCED1 (LOC7494613)

Genes (15): LOC112327632, LOC18099308, LOC18102197, LOC18108372, LOC7462847, LOC7466297, LOC7472306, LOC7478017, LOC7478776, LOC7488870, LOC7494613, Potri.001G284301.v4.1, Potri.001G284600.v4.1, Potri.009G152200.v4.1, Potri.009G152300.v4.1

These steps make up the pathway: Strigolactone-mediated axillary bud dormancy and suppression of tillering
Plant Reactome R-PTI-9924511; GO: gravitropism (GO:0009630)

Parent pathway: Shoot gravitropism: development, growth, and architecture of shoot in response to gravity